Coenzyme metabolism > tetrahydrofolate metabolism > bifunctional dihydropterin diphosphokinase and dihydropteroate synthase
Aegilops tauschii, MapMan bin assignment (PLAZA 5.0)

Identifier: 7.5.3
Parent bin: Coenzyme metabolism > tetrahydrofolate metabolism

Genes assigned to this bin (1):
- AET2Gv20347200
